Protein homeostasis > ubiquitin-proteasome system > ubiquitin-fold protein conjugation > Cullin-based ubiquitylation complexes > SKP1-CUL1-FBX (SCF) E3 ubiquitin ligase complexes
Zostera marina, MapMan bin assignment (PLAZA 5.0)

Identifier: 19.2.2.8.1
Parent bin: Protein homeostasis > ubiquitin-proteasome system > ubiquitin-fold protein conjugation > Cullin-based ubiquitylation complexes
Child terms with annotated genes: Protein homeostasis > ubiquitin-proteasome system > ubiquitin-fold protein conjugation > Cullin-based ubiquitylation complexes > SKP1-CUL1-FBX (SCF) E3 ubiquitin ligase complexes > scaffold component CUL1/CUL2 (2); Protein homeostasis > ubiquitin-proteasome system > ubiquitin-fold protein conjugation > Cullin-based ubiquitylation complexes > SKP1-CUL1-FBX (SCF) E3 ubiquitin ligase complexes > target protein binding component SKP1/ASK1 (3); Protein homeostasis > ubiquitin-proteasome system > ubiquitin-fold protein conjugation > Cullin-based ubiquitylation complexes > SKP1-CUL1-FBX (SCF) E3 ubiquitin ligase complexes > UBQ-E2-recruiting component RBX1 (2); Protein homeostasis > ubiquitin-proteasome system > ubiquitin-fold protein conjugation > Cullin-based ubiquitylation complexes > SKP1-CUL1-FBX (SCF) E3 ubiquitin ligase complexes > F-BOX substrate adaptor activities (45); Protein homeostasis > ubiquitin-proteasome system > ubiquitin-fold protein conjugation > Cullin-based ubiquitylation complexes > SKP1-CUL1-FBX (SCF) E3 ubiquitin ligase complexes > adaptor protein exchange factor (CAND1) (1)

Protein homeostasis > ubiquitin-proteasome system > ubiquitin-fold protein conjugation > Cullin-based ubiquitylation complexes > SKP1-CUL1-FBX (SCF) E3 ubiquitin ligase complexes > scaffold component CUL1/CUL2 (2):
Zosma02g17440, Zosma03g30670

Protein homeostasis > ubiquitin-proteasome system > ubiquitin-fold protein conjugation > Cullin-based ubiquitylation complexes > SKP1-CUL1-FBX (SCF) E3 ubiquitin ligase complexes > target protein binding component SKP1/ASK1 (3):
Zosma01g22210, Zosma05g31050, Zosma05g26430

Protein homeostasis > ubiquitin-proteasome system > ubiquitin-fold protein conjugation > Cullin-based ubiquitylation complexes > SKP1-CUL1-FBX (SCF) E3 ubiquitin ligase complexes > UBQ-E2-recruiting component RBX1 (2):
Zosma05g13680, Zosma05g13690

Protein homeostasis > ubiquitin-proteasome system > ubiquitin-fold protein conjugation > Cullin-based ubiquitylation complexes > SKP1-CUL1-FBX (SCF) E3 ubiquitin ligase complexes > F-BOX substrate adaptor activities (45):
Zosma04g23120 Zosma05g05700 Zosma04g14740 Zosma01g42760 Zosma02g19350 Zosma06g24020 Zosma01g03820 Zosma03g14410 Zosma05g19370 Zosma06g24210 Zosma01g42050 Zosma06g21100 Zosma03g34940 Zosma01g17170 Zosma04g02960 Zosma01g01070 Zosma06g25860 Zosma01g36250 Zosma05g11670 Zosma06g26760 Zosma06g09960 Zosma01g17700 Zosma04g14710 Zosma01g38510 Zosma06g04860
Zosma01g32910 Zosma01g26260 Zosma04g25220 Zosma06g01100 Zosma01g09430 Zosma03g22530 Zosma01g39780 Zosma04g17320 Zosma05g30140 Zosma01g42030 Zosma03g03340 Zosma06g24300 Zosma05g27250 Zosma03g18830 Zosma01g27410 Zosma02g23360 Zosma02g23980 Zosma06g18210 Zosma05g29710 Zosma01g09520

Protein homeostasis > ubiquitin-proteasome system > ubiquitin-fold protein conjugation > Cullin-based ubiquitylation complexes > SKP1-CUL1-FBX (SCF) E3 ubiquitin ligase complexes > adaptor protein exchange factor (CAND1) (1):
- Zosma05g10410
